A KEGG organism pathway
Organism: Phlebotomus papatasi (Eukaryotes > Animals > Insects > Diptera)
The steps and any description are KEGG's general ones. This genome's genes are matched to them by orthology.

## Interactions and regulation (reference wiring, genes placed by orthology)
* Key: -> activation, -| inhibition, => induced expression, =| repressed expression, --- binding, -+- dissociation, ..> indirect effect, -/- lost interaction, ... state change.
* 129804527 [INS] -> chico
* 129804527 [INS] -> Ras85D/Ras64B (indirect effect)
* chico -> Pi3K92E/Pi3K21B
* Pi3K92E/Pi3K21B -> Phosphatidylinositol-3,4,5-trisphosphate (phosphorylation)
* Phosphatidylinositol-3,4,5-trisphosphate -> Pdk1
* Pdk1 -> Akt (phosphorylation)
* Akt -| the complex of gig + Tsc1 (phosphorylation)
* the complex of gig + Tsc1 -| Rheb
* Rheb -> the complex of raptor + PRAS40 + Lst8
* the complex of raptor + PRAS40 + Lst8 -> Tap42; S6k
* the complex of raptor + PRAS40 + Lst8 -| Atg1; 129801896 [ATG13] (phosphorylation)
* S6k -| chico (indirect effect)
* Tap42 -> mts
* mts -| Atg1 (dephosphorylation)
* Atg1 -> 129798331 [ATG2]; Atg17; 129801896 [ATG13]; Atg6 (phosphorylation)
* Atg1 -> Atg14
* Atg1 --- Atg101
* 129801896 [ATG13] -> Atg9; Atg14; Tango5
* 129801896 [ATG13] --- Atg17; Atg101
* Atg17 -> Atg16
* Tango5 -> Atg6
* Atg6 -> 129797933 [NRBF2]; Pi3K59F
* 129797933 [NRBF2] -> Pi3K59F
* Pi3K59F -> 1-Phosphatidyl-D-myo-inositol (phosphorylation)
* Atg14 -> 129797933 [NRBF2]
* Atg14 --- Atg6
* 129798331 [ATG2] --- Atg18a/129799152 [WDR45]
* Atg18a/129799152 [WDR45] -> Atg16
* Ras85D/Ras64B -> Pdk1 (indirect effect)
* Pten -| Phosphatidylinositol-3,4,5-trisphosphate (dephosphorylation)
* Dsor1 -> rl (phosphorylation)
* rl -> the complex of gig + Tsc1 (phosphorylation)
* Rab8/Rab39 --- GDP
* Rab8/Rab39 --- GTP
* sima -> 129799726 [BNIP3]/129808907 [BNIP3] (indirect effect)
* 129799726 [BNIP3]/129808907 [BNIP3] -| Rheb
* the complex of RagA-B + RagC-D -> the complex of raptor + PRAS40 + Lst8
* Lkb1 -> AMPKalpha (phosphorylation)
* AMPKalpha -> the complex of gig + Tsc1 (phosphorylation)
* AMPKalpha -| raptor (phosphorylation)
* 129807429 [CAMKK2] -> AMPKalpha (phosphorylation)
* Tak1 -> AMPKalpha (phosphorylation)
* Pka-C1 -| AMPKalpha; Atg1; 129801896 [ATG13]; 129802726 [GABARAP]/129801486 [MAP1LC] (phosphorylation)
* Pka-C1 -> PRAS40 (phosphorylation)
* PRAS40 -| raptor
* Itpr -| Atg6
* Traf6 -> Atg1 (ubiquitination)
* Syx17 -> Atg14
* Spt20 -> Atg9
* EndoB -> Uvrag; Atg9
* Uvrag -| Atg14 (indirect effect)
* Uvrag -> Rubicon; Atg6
* Rubicon -| Pi3K59F (indirect effect)
* 129810240 [EIF2AK3] -> eIF2alpha (phosphorylation)
* 129799337 [EIF2AK4] -> eIF2alpha (phosphorylation)
* 129806353 [HMGB1] -> Atg6
* Vps15 -> Pi3K59F
* 129804613 [MTMR3_4] -| 1-Phosphatidyl-1D-myo-inositol 3-phosphate (dephosphorylation)
* 1-Phosphatidyl-1D-myo-inositol 3-phosphate -> Atg18a/129799152 [WDR45]; 129799796 [ZFYVE1]
* EDTP -| 1-Phosphatidyl-1D-myo-inositol 3-phosphate (dephosphorylation)
* Atg7 -> Atg12; 129802726 [GABARAP]/129801486 [MAP1LC]
* Atg12 --- Atg5
* Atg16 --- the complex of Atg5 + Atg12
* the complex of Atg12 + Atg5 + Atg16 -> 129802726 [GABARAP]/129801486 [MAP1LC] (indirect effect)
* Atg4b/Atg4a -> 129802726 [GABARAP]/129801486 [MAP1LC]
* Phosphatidylethanolamine --- 129802726 [GABARAP]/129801486 [MAP1LC]
* 129802726 [GABARAP]/129801486 [MAP1LC] --- bchs
* bchs --- RpL40 group (RpL40, RpS27A, 129806451 [RP-L40e], 129804659 [UBB_C])
* Syx17 --- Snap29
* Ykt6 --- Snap29
* Snap29 --- Syx7
* 129802726 [GABARAP]/129801486 [MAP1LC] --- Epg5; Plekhm1; Vps11 group (Vps11, dor, car, Vps39, lt); Bruce; Grasp65
* Epg5 --- Rab7
* Grasp65 --- 129806084 [LAMP1_2]
* Vps11 group --- Rab7
* Plekhm1 --- Rab7

## Genes
* 129797933: nuclear receptor-binding factor 2 [K21246]
* Bruce (129798011): baculoviral IAP repeat-containing protein 6 (apollon) [K10586; EC 2.3.2.23]
* Atg4b (129798026): cysteine protease ATG4 [K08342; EC 3.4.22.-]
* Atg14 (129798135): beclin 1-associated autophagy-related key regulator [K17889]
* EDTP (129798189): myotubularin-related protein 14 [K18086; EC 3.1.3.64, 3.1.3.95]
* 129798331: autophagy-related protein 2 [K17906]
* Tsc1 (129798571): tuberous sclerosis 1 [K07206]
* Akt (129798574): RAC serine\/threonine-protein kinase [K04456; EC 2.7.11.1]
* Atg6 (129798587): beclin [K08334]
* EndoB (129798896): endophilin-B1 [K11248]
* Epg5 (129799087): ectopic P granules protein 5 [K23883]
* Dsor1 (129799101): dual specificity mitogen-activated protein kinase kinase dSOR1 [K04368; EC 2.7.12.2]
* 129799152: WD repeat-containing protein 45 [K22991]
* RagA-B (129799156): Ras-related GTP-binding protein A/B [K16185]
* Rheb (129799170): Ras homolog enriched in brain [K07208]
* car (129799208): vacuolar protein sorting-associated protein 33A [K20182]
* Ras64B (129799226): Ras-related protein R-Ras2 [K07830]
* Vps15 (129799300): phosphoinositide 3-kinase regulatory subunit 4 [K08333; EC 2.7.11.1]
* 129799337: eIF-2-alpha kinase GCN2-like [K16196; EC 2.7.11.1]
* Rab7 (129799356): Ras-related protein Rab-7A [K07897; EC 3.6.5.2]
* Tango5 (129799492): vacuole membrane protein 1 [K21248]
* 129799726: BCL2/adenovirus E1B 19 kDa protein-interacting protein 3 [K15464]
* 129799796: zinc finger FYVE domain-containing protein 1 [K17603]
* Rab1 (129799855): Ras-related protein Rab-1A [K07874]
* 129800006: cathepsin D [K01379; EC 3.4.23.5]
* 129800019: cathepsin D [K01379; EC 3.4.23.5]
* 129800040: cathepsin D [K01379; EC 3.4.23.5]
* sima (129800049): hypoxia-inducible factor 1 alpha [K08268]
* raptor (129800427): regulatory associated protein of mTOR [K07204]
* Itpr (129800496): inositol 1,4,5-triphosphate receptor type 1 [K04958]
* Atg1 (129801399): serine\/threonine-protein kinase ULK2 [K08269; EC 2.7.11.1]
* 129801486: microtubule-associated protein 1 light chain [K10435]
* Atg18a (129801538): autophagy-related protein 18 [K17908]
* 129801896: autophagy-related protein 13 [K08331]
* 129802028: cathepsin L [K01365; EC 3.4.22.15]
* Plekhm1 (129802247): pleckstrin homology domain-containing family M member 1 [K23282]
* Grasp65 (129802350): Golgi reassembly-stacking protein [K26797]
* S6k (129802370): ribosomal protein S6 kinase beta-1 isoform X1 [K04688; EC 2.7.11.1]
* Pka-C1 (129802450): cAMP-dependent protein kinase catalytic subunit 1 [K04345; EC 2.7.11.11]
* eIF2alpha (129802674): translation initiation factor 2 subunit 1 [K03237]
* 129802726: GABA(A) receptor-associated protein [K08341]
* Spt20 (129803187): transcription factor SPT20 homolog [K21245]
* Pi3K21B (129803225): phosphoinositide-3-kinase regulatory subunit alpha/beta/delta [K02649]
* PRAS40 (129803232): proline-rich AKT1 substrate 1 [K16184]
* Traf6 (129803422): TNF receptor-associated factor 6 [K03175; EC 2.3.2.27]
* Syx7 (129803901): syntaxin 7 [K08488]
* Vps11 (129804075): vacuolar protein sorting-associated protein 11 [K20179]
* gig (129804082): tuberous sclerosis 2 [K07207]
* Pi3K92E (129804305): phosphatidylinositol-4,5-bisphosphate 3-kinase catalytic subunit alpha/beta/delta [K00922; EC 2.7.1.153]
* RagC-D (129804349): Ras-related GTP-binding protein C/D [K16186]
* Pdk1 (129804517): 3-phosphoinositide-dependent protein kinase 1 [K06276; EC 2.7.11.1]
* 129804527: insulin [K04526]
* 129804613: myotubularin-related protein 3/4 [K18082; EC 3.1.3.48, 3.1.3.64, 3.1.3.95]
* 129804659: ubiquitin B/C [K08770]
* Syx17 (129804935): syntaxin 17 [K08491]
* Atg12 (129804955): ubiquitin-like protein ATG12 [K08336]
* Pten (129805570): phosphatidylinositol-3,4,5-trisphosphate 3-phosphatase and dual-specificity protein phosphatase PTEN [K01110; EC 3.1.3.16, 3.1.3.48, 3.1.3.67]
* lt (129805697): vacuolar protein sorting-associated protein 41 [K20184]
* Atg101 (129806056): autophagy-related protein 101 [K19730]
* 129806084: lysosomal-associated membrane protein 1/2 [K06528]
* chico (129806091): insulin receptor substrate 1 [K16172]
* Tak1 (129806187): mitogen-activated protein kinase kinase kinase 7 [K04427; EC 2.7.11.25]
* bsk (129806315): stress-activated protein kinase JNK isoform X1 [K04440; EC 2.7.11.24]
* 129806353: high mobility group protein B1 [K10802]
* Tap42 (129806437): immunoglobulin-binding protein 1 [K17606]
* 129806451: ubiquitin-large subunit ribosomal protein L40e [K02927]
* Atg17 (129806466): RB1-inducible coiled-coil protein 1 [K17589]
* mts (129806586): serine/threonine-protein phosphatase 2A catalytic subunit [K04382; EC 3.1.3.16]
* bchs (129806874): WD repeat and FYVE domain-containing protein 3 [K22262]
* IKKepsilon (129806905): serine\/threonine-protein kinase TBK1 [K05410; EC 2.7.11.10]
* Lst8 (129807085): target of rapamycin complex subunit LST8 [K08266]
* Rab39 (129807159): Ras-related protein Rab-39B [K07925]
* CtsB (129807405): cathepsin B [K01363; EC 3.4.22.1]
* 129807429: calcium\/calmodulin-dependent protein kinase kinase 1 isoform X1 [K07359; EC 2.7.11.17]
* Ykt6 (129807439): synaptobrevin homolog YKT6 [K08516]
* Atg4a (129807496): cysteine protease ATG4 [K08342; EC 3.4.22.-]
* Uvrag (129807548): UV radiation resistance-associated gene protein [K21249]
* RpS27A (129807599): ubiquitin-small subunit ribosomal protein S27Ae [K02977]
* RpL40 (129807672): ubiquitin-large subunit ribosomal protein L40e [K02927]
* Rubicon (129807751): run domain Beclin-1 interacting and cysteine-rich containing protein [K19330]
* rl (129807881): mitogen-activated protein kinase ERK-A [K04371; EC 2.7.11.24]
* dor (129808266): vacuolar protein sorting-associated protein 18 [K20181]
* 129808907: BCL2/adenovirus E1B 19 kDa protein-interacting protein 3 [K15464]
* Lkb1 (129808942): serine\/threonine-protein kinase STK11 [K07298; EC 2.7.11.1]
* Atg9 (129809257): autophagy-related protein 9 [K17907]
* Snap29 (129809349): synaptosomal-associated protein 29 [K08509]
* Pi3K59F (129809423): phosphatidylinositol 3-kinase [K00914; EC 2.7.1.137]
* Vps39 (129809462): Vam6/Vps39-like protein vacuolar protein sorting-associated protein 39 [K20183]
* Atg7 (129809557): ubiquitin-like modifier-activating enzyme ATG7 [K08337]
* Atg16 (129809959): autophagy-related protein 16-1 [K17890]
* AMPKalpha (129810123): 5'-AMP-activated protein kinase catalytic subunit alpha-2 [K07198; EC 2.7.11.31]
* Rab8 (129810172): Ras-related protein Rab-8A [K07901]
* Ras85D (129810199): GTPase KRas [K07827]
* 129810240: eukaryotic translation initiation factor 2-alpha kinase-like [K08860; EC 2.7.11.1]
* Atg5 (129810366): autophagy-related protein 5 [K08339]

## Compounds on the reference map, across all species
GDP; GTP; Phosphatidylethanolamine; 1-Phosphatidyl-D-myo-inositol; 1-Phosphatidyl-1D-myo-inositol 3-phosphate; Phosphatidylinositol-3,4,5-trisphosphate

Name of this pathway: Autophagy - animal - Phlebotomus papatasi
KEGG pathway ppap04140
Class: Cellular Processes > Transport and catabolism

Autophagy (or macroautophagy) is a cellular catabolic pathway involving in protein degradation, organelle turnover, and non-selective breakdown of cytoplasmic components, which is evolutionarily conserved among eukaryotes and exquisitely regulated. This progress initiates with production of the autophagosome, a double-membrane intracellular structure of reticular origin that engulfs cytoplasmic contents and ultimately fuses with lysosomes for cargo degradation. Autophagy is regulated in response to extra- or intracellular stress and signals such as starvation, growth factor deprivation and ER stress. Constitutive level of autophagy plays an important role in cellular homeostasis and maintains quality control of essential cellular components.

## Related pathways
* Protein processing in endoplasmic reticulum; Lysosome; mTOR signaling pathway
